L-histidine biosynthesis in Corynebacterium kalinowskii

Class: Amino-acid biosynthesis. Proteins placed by automatic annotation (unreviewed entries).

Sub-pathway: L-histidine from 5-phospho-alpha-D-ribose 1-diphosphate
Step 1 of 9: ATP phosphoribosyltransferase (EC 2.4.2.17). Genes: hisG (CKALI_05735, A0A6B8VQZ9)
  1-(5-phospho-beta-D-ribosyl)-ATP + diphosphate = 5-phospho-alpha-D-ribose 1-diphosphate + ATP [RHEA:18473]
Step 2 of 9: phosphoribosyl-ATP diphosphatase (EC 3.6.1.31). Genes: hisE (CKALI_05740, A0A6B8W3G7)
  1-(5-phospho-beta-D-ribosyl)-ATP + H2O = 1-(5-phospho-beta-D-ribosyl)-5'-AMP + diphosphate + H(+) [RHEA:22828]
Step 3 of 9: phosphoribosyl-AMP cyclohydrolase (EC 3.5.4.19); phosphoribosyl-ATP diphosphatase (EC 3.6.1.31). Genes: hisI (CKALI_07350, A0A6B8VB16)
  1-(5-phospho-beta-D-ribosyl)-5'-AMP + H2O = 1-(5-phospho-beta-D-ribosyl)-5-[(5-phospho-beta-D-ribosylamino)methylideneamino]imidazole-4-carboxamide [RHEA:20049]
  1-(5-phospho-beta-D-ribosyl)-ATP + H2O = 1-(5-phospho-beta-D-ribosyl)-5'-AMP + diphosphate + H(+) [RHEA:22828]
Step 4 of 9: 1-(5-phosphoribosyl)-5-[(5-phosphoribosylamino)methylideneamino]imidazole-4-carboxamide isomerase (EC 5.3.1.16). Genes: hisA (CKALI_07365, A0A6B8VTR8)
  1-(5-phospho-beta-D-ribosyl)-5-[(5-phospho-beta-D-ribosylamino)methylideneamino]imidazole-4-carboxamide = 5-[(5-phospho-1-deoxy-D-ribulos-1-ylimino)methylamino]-1-(5-phospho-beta-D-ribosyl)imidazole-4-carboxamide [RHEA:15469]
Step 5 of 9: imidazole glycerol-phosphate synthase (EC 4.3.2.10). Genes: hisF (CKALI_07355, A0A6B8VDT6)
  5-[(5-phospho-1-deoxy-D-ribulos-1-ylimino)methylamino]-1-(5-phospho-beta-D-ribosyl)imidazole-4-carboxamide + L-glutamine = D-erythro-1-(imidazol-4-yl)glycerol 3-phosphate + 5-amino-1-(5-phospho-beta-D-ribosyl)imidazole-4-carboxamide + L-glutamate + H(+) [RHEA:24793]
Step 5 of 9: imidazole glycerol-phosphate synthase (EC 4.3.2.10); glutaminase (EC 3.5.1.2). Genes: hisH (CKALI_07370, A0A6B8VUA3)
  5-[(5-phospho-1-deoxy-D-ribulos-1-ylimino)methylamino]-1-(5-phospho-beta-D-ribosyl)imidazole-4-carboxamide + L-glutamine = D-erythro-1-(imidazol-4-yl)glycerol 3-phosphate + 5-amino-1-(5-phospho-beta-D-ribosyl)imidazole-4-carboxamide + L-glutamate + H(+) [RHEA:24793]
  L-glutamine + H2O = L-glutamate + NH4(+) [RHEA:15889]
Step 6 of 9: imidazoleglycerol-phosphate dehydratase (EC 4.2.1.19). Genes: hisB (CKALI_07385, A0A6B8VH63)
  D-erythro-1-(imidazol-4-yl)glycerol 3-phosphate = 3-(imidazol-4-yl)-2-oxopropyl phosphate + H2O [RHEA:11040]
Step 7 of 9: histidinol-phosphate transaminase (EC 2.6.1.9). Genes: pat (CKALI_11655, A0A6B8VGA5), hisC (CKALI_07390, A0A6B8VYE8)
  L-histidinol phosphate + 2-oxoglutarate = 3-(imidazol-4-yl)-2-oxopropyl phosphate + L-glutamate [RHEA:23744]
Step 8 of 9: histidinol-phosphatase (EC 3.1.3.15). Genes: hisN (CKALI_08885, A0A6B8VEN2)
  L-histidinol phosphate + H2O = L-histidinol + phosphate [RHEA:14465]
Step 9 of 9: histidinol dehydrogenase (EC 1.1.1.23). Genes: hisD (CKALI_07395, A0A6B8VR52)
  L-histidinol + 2 NAD(+) + H2O = L-histidine + 2 NADH + 3 H(+) [RHEA:20641]
